mRNA surveillance pathway - Brettanomyces nanus
KEGG pathway bnn03015
Organism: Brettanomyces nanus (Eukaryotes > Fungi > Ascomycetes > Pichiomycetes)
Derived from the reference map by orthology, which does not show that the pathway is active here.
Class: Genetic Information Processing > Translation

[Interactions and regulation (reference wiring, genes placed by orthology)]
- FOA43_002203 [NCBP1] binds FOA43_000300 [NCBP2] and NAM7.
- FOA43_001042 [CLP1] binds FOA43_000261 [PCF11].
- The complex of FOA43_002238 [FIP1L1] + FOA43_003647 [CPSF3] + FOA43_003174 [CPSF2] + FOA43_002534 [CPSF1] + FOA43_002943 [CPSF4] binds the complex of FOA43_000994 [PFS2] + FOA43_003113 [WDR82] + FOA43_003583 [MPE1] + FOA43_003978 [PPP1C]/FOA43_000299 [PPP1C]/FOA43_001345 [PPP1C] + FOA43_000335 [SSU72].
- FOA43_000723 [NXF] binds FOA43_003460 [MTR2].
- FOA43_000301 [SYMPK] binds the complex of FOA43_002819 [CSTF2] + FOA43_004478 [CSTF3].
- FOA43_003681 [MSI] binds FOA43_004282 [PABPC]/FOA43_001213 [PABPC].
- SUP45 binds the complex of NAM7 + FOA43_001305 [UPF2].
- The complex of NAM7 + FOA43_001305 [UPF2] binds SUP2.
- SUP2 binds FOA43_004282 [PABPC]/FOA43_001213 [PABPC].
- FOA43_001318 [HBS1] binds FOA43_001178 [PELO].

[Genes]
- FOA43_002203: uncharacterized protein [K12882]
- FOA43_000300: uncharacterized protein [K12883]
- FAL1 (FOA43_000046): RNA helicase [K13025; EC 5.6.2.7]
- FOA43_002571: uncharacterized protein [K12881]
- FOA43_004666: uncharacterized protein [K12881]
- DBP5 (FOA43_004046): RNA helicase required for poly(A+) mRNA export [K18655; EC 5.6.2.7]
- FOA43_001885: uncharacterized protein [K18723]
- FOA43_000723: uncharacterized protein [K14284]
- FOA43_003460: uncharacterized protein [K14543]
- SUB2 (FOA43_003653): Suppressor of the cold-sensitive snRNP bioproteinsis mutant brr1-1 [K12812; EC 5.6.2.7]
- FOA43_000988: uncharacterized protein [K00565; EC 2.1.1.56]
- FOA43_004348: uncharacterized protein [K14396]
- FOA43_000470: uncharacterized protein [K14376; EC 2.7.7.19]
- FOA43_001042: uncharacterized protein [K14399; EC 2.7.1.78]
- FOA43_000261: uncharacterized protein [K14400]
- FOA43_002534: uncharacterized protein [K14401]
- FOA43_003174: uncharacterized protein [K14402]
- FOA43_003647: uncharacterized protein [K14403; EC 3.1.27.-]
- FOA43_002943: uncharacterized protein [K14404]
- FOA43_002238: uncharacterized protein [K14405]
- FOA43_003583: uncharacterized protein [K15541]
- FOA43_000994: uncharacterized protein [K15542]
- FOA43_003113: uncharacterized protein [K14962]
- FOA43_003978: uncharacterized protein [K06269; EC 3.1.3.16]
- FOA43_000299: uncharacterized protein [K06269; EC 3.1.3.16]
- FOA43_001345: uncharacterized protein [K06269; EC 3.1.3.16]
- FOA43_000335: uncharacterized protein [K15544; EC 3.1.3.16]
- FOA43_002819: uncharacterized protein [K14407]
- FOA43_004478: uncharacterized protein [K14408]
- FOA43_000301: uncharacterized protein [K06100]
- FOA43_003681: uncharacterized protein [K14411]
- FOA43_004282: uncharacterized protein [K13126]
- FOA43_001213: uncharacterized protein [K13126]
- SUP45 (FOA43_003990): Polypeptide release factor (eRF1) in translation termination [K03265]
- SUP2 (FOA43_000979): Eukaryotic peptide chain release factor GTP-binding subunit [K03267]
- NAM7 (FOA43_001114): ATP-dependent RNA helicase [K14326; EC 5.6.2.5, 5.6.2.3]
- FOA43_001305: uncharacterized protein [K14327]
- PPH22 (FOA43_000186): phosphoprotein phosphatase 2A catalytic subunit pph22 [K04382; EC 3.1.3.16]
- FOA43_003901: uncharacterized protein [K03456]
- FOA43_003346: uncharacterized protein [K04354]
- RTS1 (FOA43_003986): serine/threonine-protein phosphatase 2A 56 kDa regulatory subunit delta isoform [K11584]
- FOA43_001318: uncharacterized protein [K14416]
- FOA43_001178: uncharacterized protein [K06965]
